# Coenzyme metabolism > tetrahydrofolate metabolism > tetrahydrofolate (THF) interconversions > bifunctional 5,10-methylene-THF dehydrogenase and 5,10-methenyl-THF cyclohydrolase

Organism: Punica granatum
Source: MapMan bin assignment (PLAZA 5.0)

Genes assigned to this bin (3):
- PGR004G2224
- PGR042G0733
- PGR119G0223

Identifier: 7.5.7.2
Parent bin: Coenzyme metabolism > tetrahydrofolate metabolism > tetrahydrofolate (THF) interconversions
